Acetyl-CoA biosynthesis in Gluconacetobacter liquefaciens

Class: Metabolic intermediate biosynthesis. Proteins placed by automatic annotation (unreviewed entries).

Sub-pathway: acetyl-CoA from acetate
Step 1 of 2: acetate kinase (EC 2.7.2.1). Genes: ackA (C7453_1019, A0A370G8U7)
  acetate + ATP = acetyl phosphate + ADP [RHEA:11352]
